EMBL GEMs Frankia symbiont of Datisca glomerata 4085684: Aromatic Compounds Degradation, B Ketoadipate pathway
Organism: Frankia symbiont of Datisca glomerata 4085684
8 reactions and 6 genes.
The model file names no subsystems; reactions are grouped by the subsystem or pathway that their identifiers have in BiGG, VMH, KEGG or MetaCyc, so a group may be only a fragment of its pathway.

reaction | equation | compartment | EC | gene rule | PMID
4HBHYOX: 4 hydroxybenzoate NADPHoxygen oxidoreductase  3 hydroxylating | 4-Hydroxybenzoate + H+ + Nicotinamide adenine dinucleotide phosphate - reduced + O2 => H2O + Nicotinamide adenine dinucleotide phosphate + 3,4-Dihydroxybenzoate | cytosol | 1.14.13.33 | WP_083828387.1 | -
PCADYOX: Protocatechuate 3 4 dioxygenase | O2 + 3,4-Dihydroxybenzoate => 2 H+ + Cis,cis-Butadiene-1,2,4-tricarboxylate | cytosol | 1.13.11.3 | - | -
MUCCY_kt: MUCCY kt | H+ + Cis,cis-Butadiene-1,2,4-tricarboxylate => 4-Carboxymuconolactone | cytosol | 5.5.1.2 | - | -
4CMLCL_kt: 4CMLCL kt | H+ + 4-Carboxymuconolactone => CO2 + 5-Oxo-4,5-dihydrofuran-2-acetate | cytosol | 4.1.1.44 | - | -
OXOAEL: 3-oxoadipate enol-lactone hydrolase | H2O + 5-Oxo-4,5-dihydrofuran-2-acetate => H+ + 3-Oxoadipate | cytosol | 3.1.1.24 | WP_013874242.1 | -
3OADPCOAT: 3-oxoadipate CoA-transferase | Succinyl-CoA + 3-Oxoadipate => 3-Oxoadipyl-CoA + Succinate | cytosol | 2.8.3.6 | - | -
BZ12DOX: Benzoate 1,2-dioxygenase | H+ + Nicotinamide adenine dinucleotide - reduced + O2 + Benzoate => Nicotinamide adenine dinucleotide + Cis-1,2-Dihydroxycyclohexa-3,5-diene-1-carboxylate | cytosol | 1.14.12.10 | WP_013871641.1 and WP_013873398.1 and WP_013873399.1 | -
BZDIOLDH: 1,2-dihydrodihydroxybenzoate dehydrogenase | Nicotinamide adenine dinucleotide + Cis-1,2-Dihydroxycyclohexa-3,5-diene-1-carboxylate => CO2 + Nicotinamide adenine dinucleotide - reduced + Catechol | cytosol | 1.3.1.25 | WP_013873400.1 | -

Genes: WP_083828387.1, WP_013871641.1, WP_013873398.1, WP_013873399.1, WP_013873400.1, WP_013874242.1